70348.3 (emmamglass/ProbioticsAndWomensHealth): Methane metabolism
Organism: Acinetobacter dispersus
10 reactions and 12 genes.
The model file names no subsystems; reactions are grouped by the subsystem or pathway that their identifiers have in BiGG, VMH, KEGG or MetaCyc, so a group may be only a fragment of its pathway.
The model names genes by KEGG entries, such as srj:SRO_4452. These are probably homologs, not this organism's own genes.

1. L-glutamate:coenzyme F420-0 ligase (GDP-forming) (rxn16236_c), EC 6.3.2.31
   10-[(2S,3S,4R)-5-{[(1S)-1-carboxylatoethyl phosphonato]oxy}-2,3,4-trihydroxypentyl]-8-hydroxy- 2,4-dioxo-2H,3H,4H,10H-pyrimido[4,5-b]quinolin-3-ide + L-Glutamate + GTP -> Coenzyme F420-1 + Phosphate + GDP + H+  (cytosol)
   Genes: srj:SRO_4452

2. L-glutamate:coenzyme F420-1 ligase (GDP-forming) (rxn16237_c), EC 6.3.2.34
   Coenzyme F420-1 + L-Glutamate + GTP -> GDP + Coenzyme F420 + Phosphate + H+  (cytosol)
   Genes: srj:SRO_4452

3. 5,10-methylenetetrahydromethanopterin:glycine hydroxymethyltransferase (rxn15964_c), EC 2.1.2.-, 2.1.2.1
   H4MPT + L-Serine <-> 5,10-Methylenetetrahydromethanopterin + H2O + Glycine  (cytosol)
   Genes: rgl:CS053_14505 or aji:C0Z10_10315 or ads:FPL17_03375

4. Fructose-Bisphosphate Aldolase, Putative (rxn31335_c), EC 4.1.2.13
   Glycerone-phosphate + Glyceraldehyde3-phosphate <-> D-fructose-1,6-bisphosphate  (cytosol)
   Genes: ads:FPL17_04140

5. Fructose-1,6-Bisphosphatase, Putative / D-Fructose-1,6-Bisphosphate 1-Phosphohydrolase, Putative / Fbpase, Putative (rxn31218_c), EC 3.1.3.11
   H2O + D-fructose-1,6-bisphosphate <-> Phosphate + D-fructose-6-phosphate  (cytosol)
   Genes: ads:FPL17_08330

6. Methylamine:L-glutamate N-methyltransferase (rxn01160_c), EC 2.1.1.21
   Methanamine + L-Glutamate <-> N-Methyl-L-glutamate + NH3  (cytosol)
   Genes: thap:FNC98_11570

7. RXN-2962 (rxn38970_c), EC 1.-.-.-, 1.1.1.284
   S-(Hydroxymethyl)glutathione + NAD <-> NADH + H+ + S-Formylglutathione  (cytosol)
   Genes: ads:FPL17_04755

8. S-FORMYLGLUTATHIONE-HYDROLASE-RXN (rxn38706_c), EC 3.1.2.12
   S-Formylglutathione + H2O <-> GSH + Formate + H+  (cytosol)
   Genes: ads:FPL17_10875

9. Formate dehydrogenase (NADP+) (rxn33750_c), EC 1.17.1.10, 1.2.1.43
   Formate + NADP -> NADPH + CO2  (cytosol)
   Genes: daf:Desaf_1699 or gbm:Gbem_0660

10. rxn07849 (rxn07849_c), EC 1.2.99.5
   Formylmethanofuran + H2O <-> Methanofuran + Formate  (cytosol)
   Genes: has:Halsa_2209